CDP-diacylglycerol biosynthesis in Agathobacter ruminis

Class: Phospholipid metabolism. Proteins placed by automatic annotation (unreviewed entries).

Sub-pathway: CDP-diacylglycerol from sn-glycerol 3-phosphate
Step 3 of 3: phosphatidate cytidylyltransferase (EC 2.7.7.41). Genes: CSX02_03545 (A0A2G3E4R9)
  a 1,2-diacyl-sn-glycero-3-phosphate + CTP + H(+) = a CDP-1,2-diacyl-sn-glycerol + diphosphate [RHEA:16229]
